Protein modification > targeting peptide maturation > mitochondrion
Lotus japonicus, MapMan bin assignment (MapMan store resource 543)

Identifier: 18.11.2
Parent bin: Protein modification > targeting peptide maturation
Child terms with annotated genes: Protein modification > targeting peptide maturation > mitochondrion > IMP inner mitochondrial membrane signal peptidase heterodimer (3); Protein modification > targeting peptide maturation > mitochondrion > MPP mitochondrial signal peptidase heterodimer (3); Protein modification > targeting peptide maturation > mitochondrion > preprotein processing peptidase (ICP55) (2); Protein modification > targeting peptide maturation > mitochondrion > mitochondrial intermediate peptidase (OCT1/MIP) (1); Protein modification > targeting peptide maturation > mitochondrion > preprotein processing peptidase (ATP23) (2); Protein modification > targeting peptide maturation > mitochondrion > targeting peptid degrading peptidase (PreP) (1)

Protein modification > targeting peptide maturation > mitochondrion > IMP inner mitochondrial membrane signal peptidase heterodimer (3):
lotjagi3g1v0255600, lotjagi3g1v0317000, lotjagi1g1v0440100

Protein modification > targeting peptide maturation > mitochondrion > MPP mitochondrial signal peptidase heterodimer (3):
lotjagi1g1v0592600 lotjagi3g1v0372500 lotjagi4g1v0443400

Protein modification > targeting peptide maturation > mitochondrion > preprotein processing peptidase (ICP55) (2):
lotjagi4g1v0441400, lotjagi5g1v0231700

Protein modification > targeting peptide maturation > mitochondrion > mitochondrial intermediate peptidase (OCT1/MIP) (1):
- lotjagi3g1v0329900

Protein modification > targeting peptide maturation > mitochondrion > preprotein processing peptidase (ATP23) (2):
- lotjagi1g1v0225200
- lotjagi1g1v0615800

Protein modification > targeting peptide maturation > mitochondrion > targeting peptid degrading peptidase (PreP) (1):
- lotjagi2g1v0462000
